# Taurine and hypotaurine metabolism - Corynebacterium fournieri
KEGG pathway cfou00430
Organism: Corynebacterium fournieri (Prokaryotes > Bacteria > Actinomycetota > Corynebacterium)
Derived from the reference map by orthology, which does not show that the pathway is active here.
Class: Metabolism > Metabolism of other amino acids

Phosphate acetyltransferase-acetate kinase pathway, acetyl-CoA => acetate (module M00579, complete in this genome):
Step 1: Acetyl-CoA <=> Acetyl phosphate. Acetyl-CoA + Orthophosphate <=> CoA + Acetyl phosphate (R00230, EC 2.3.1.8). Catalysed by phosphate acetyltransferase: pta (CFOUR_09835).
Step 2: Acetyl phosphate <=> Acetate. ATP + Acetate <=> ADP + Acetyl phosphate (R00315, EC 2.7.2.1). Catalysed by acetate kinase: ackA (CFOUR_09830).

Modules complete in this genome:
  Phosphate acetyltransferase-acetate kinase pathway, acetyl-CoA => acetate (M00579)
